Organism: Petrocella atlantisensis, genome GCF_900538275.1 (Clostridia); 3 of 5 orthologous groups of one pathway present.

- DeoD, Purine-nucleoside phosphorylase (COG0813; EC 2.4.2.1): PATL70BA_RS04325 (WP_197715807.1, 238 aa)
- Apt, Adenine/guanine phosphoribosyltransferases (COG0503; EC 2.4.2.7): PATL70BA_RS07900 (WP_125136864.1, 278 aa), PATL70BA_RS14205 (WP_172596261.1, 170 aa), PATL70BA_RS14955 (WP_125138133.1, 190 aa)
- HptA, Hypoxanthine-guanine phosphoribosyltransferase (COG0634; EC 2.4.2.8): PATL70BA_RS10370 (WP_125137289.1, 175 aa)
Not found in this genome: XapA (COG0005), Hpt1 (COG2236)

Pathway or system: Purine salvage.
